L-leucine degradation I

Organism: Brachypodium distachyon
Source: BrachypodiumCyc table of 20230103 (computationally predicted pathway/genome database)

Steps:
1. L-leucine + 2-oxoglutarate <=> L-glutamate + 4-methyl-2-oxopentanoate (EC 2.6.1.6, 2.6.1.42; BRANCHED-CHAINAMINOTRANSFERLEU-RXN)
   enzyme: leucine transaminase, encoded by Bradi1g61860, Bradi1g69160, Bradi1g78130, Bradi3g05370, Bradi3g32830, Bradi5g18160
2. 4-methyl-2-oxopentanoate + coenzyme A + NAD+ => isovaleryl-CoA + CO2 + NADH (EC 1.2.1.25; 2KETO-4METHYL-PENTANOATE-DEHYDROG-RXN)
   no enzyme is linked to this step in the database
3. isovaleryl-CoA + an oxidized electron-transfer flavoprotein + H+ => 3-methylcrotonyl-CoA + a reduced electron-transfer flavoprotein (EC 1.3.8.4; RXN0-2301)
   enzyme: isovaleryl-CoA dehydrogenase, encoded by Bradi2g38100
4. 3-methylcrotonyl-CoA + hydrogen carbonate + ATP => 3-methylglutaconyl-CoA + ADP + phosphate + H+ (EC 6.4.1.4; METHYLCROTONYL-COA-CARBOXYLASE-RXN)
   enzyme: 3-methylcrotonyl-CoA carboxylase, encoded by Bradi3g36140, Bradi4g02380
5. H2O + 3-methylglutaconyl-CoA => (S)-3-hydroxy-3-methylglutaryl-CoA (EC 4.2.1.18; METHYLGLUTACONYL-COA-HYDRATASE-RXN)
   enzyme: methylglutaconyl-CoA hydratase, encoded by Bradi3g50440
6. (S)-3-hydroxy-3-methylglutaryl-CoA => acetoacetate + acetyl-CoA (EC 4.1.3.4; HYDROXYMETHYLGLUTARYL-COA-LYASE-RXN)
   enzyme: hydroxymethylglutaryl-CoA lyase, encoded by Bradi2g10100, Bradi4g43510

Genes (12): Bradi1g61860, Bradi1g69160, Bradi1g78130, Bradi3g05370, Bradi3g32830, Bradi5g18160, Bradi2g38100, Bradi3g36140, Bradi4g02380, Bradi3g50440, Bradi2g10100, Bradi4g43510

Identifier: LEU-DEG2-PWY
Pathway class: L-leucine Degradation
Evidence in the reference record: computational

Summary (from the reference record of this pathway):
In plants the branched-chain amino acids, leucine, isoleucine and valine, can be broken down. The end products of the catabolic pathways, acetyl-CoA, propionyl-CoA and acetoacetate, enter the TCA cycle to generate energy. The branched-chain amino acids promote their own degradations, but only during seed germination, senescence, or under sugar starvation. It suggests the degradation pathways provide alternative carbon sources for the plant during severe conditions. In addition, the branched-chain amino acids and their derived alpha-keto acids are cytotoxic. Thus the degradation pathways may be an important detoxification mechanism to prevent their build-up. Degradation of the three branched-chain amino acids shares the same enzymes for the initial steps. All the Arabidopsis enzymes for leucine degradation have been detected in mitochondria [PMID 14764908], suggesting a mitochondrial location of the pathway. A few later step enzymes for isoleucine and valine degradation were not detected in this organelle. Rather, they were found in peroxisomes. It is possible that the degradation of isoleucine and valine spans mitochondria and peroxisomes in Arabidopsis [PMID 14764908]. In some other plants including mung bean and sunflower, isolated peroxisomes can convert labeled branched-chain amino acids to propionyl- and acetyl-CoAs. It indicates peroxisomes could be the sole location of branched-chain amino acid degradation pathways in certain species [PMID 16666252, 16667190].
